Organism: Filobacillus milosensis. Proteins placed by automatic annotation (unreviewed entries).

Sub-pathway: D-ribose 5-phosphate from beta-D-ribopyranose
Step 1 of 2: D-ribose pyranase (EC 5.4.99.62). Genes: rbsD (E3U55_16875, A0A4Y8ID42)
  beta-D-ribopyranose = beta-D-ribofuranose [RHEA:25432]
Step 2 of 2: ribokinase (EC 2.7.1.15). Genes: rbsK (E3U55_16880, A0A4Y8IAG9)
  D-ribose + ATP = D-ribose 5-phosphate + ADP + H(+) [RHEA:13697]

Pathway: D-ribose degradation (carbohydrate metabolism) in Filobacillus milosensis.
